Organism: Spirodela polyrhiza
Source: MapMan bin assignment (PLAZA 5.0)

Genes assigned to this bin (1):
- Spipo0G0132300

MapMan bin: Photosynthesis > photophosphorylation > photosystem II > PS-II complex > reaction center complex > cytochrome b559 heterodimer > component beta/PsbF
Identifier: 1.1.1.2.1.5.2
Parent bin: Photosynthesis > photophosphorylation > photosystem II > PS-II complex > reaction center complex > cytochrome b559 heterodimer
